LGALS3
Organism: Pan troglodytes

Ligands in cell-cell communication lists:
- CSPG4: listed by ConnectomeDB2025; inferred from the human pair; PMID 15181153